One subsystem of Gut microbiome atlas model msp_0370, a genome-scale metabolic model of Anaeromassilibacillus sp. Marseille-P3371 / Clostridia bacterium UC5.1-1E11 (metagenomic species pangenome msp_0370): 12 reactions.
The model file names no subsystems; reactions are grouped by the subsystem or pathway that their identifiers have in BiGG, VMH, KEGG or MetaCyc, so a group may be only a fragment of its pathway.

- Pyruvate + H+ + Glyceraldehyde3-phosphate -> CO2 + 1-deoxy-D-xylulose5-phosphate in the cytosol. 1-Deoxy-D-xylulose-5-phosphate pyruvate-lyase (carboxylating) (EC 2.2.1.7), no gene assigned.
- L-Cysteine + C15811 <-> L-Alanine + C15812 in the cytosol. L-cysteine:[ThiI] sulfurtransferase (EC 2.8.1.7), no gene assigned.
- H2O + TPP -> Phosphate + H+ + Thiamine phosphate in the cytosol. Thiamin diphosphate phosphohydrolase (EC 3.6.1.15), no gene assigned.
- ATP + Thiamine phosphate <-> ADP + TPP in the cytosol. ATP:thiamin-phosphate phosphotransferase (EC 2.7.4.16), no gene assigned.
- ATP + TPP <-> ADP + Thiamin triphosphate in the cytosol. ATP:thiamin pyrophosphotransferase (EC 2.7.4.15, 2.7.6.2), no gene assigned.
- H2O + Thiamine phosphate -> Phosphate + H+ + Thiamin in the cytosol. thiamin phosphatase, extracellular (EC 3.1.3.-, 3.1.3.2), no gene assigned.
- ATP + Thiamin -> AMP + TPP in the cytosol. ATP:thiamin pyrophosphotransferase (EC 2.7.6.2), no gene assigned.
- H2O + Thiamin -> H+ + Toxopyrimidine + 4-Methyl-5--2-hydroxyethyl-thiazole in the cytosol. Thiamin hydrolase (EC 3.5.99.2), no gene assigned.
- ATP + Toxopyrimidine -> ADP + 4-Amino-5-phosphomethyl-2-methylpyrimidine in the cytosol. ATP:4-amino-5-hydroxymethyl-2-methylpyrimidine 5-phosphotransferase (EC 2.7.1.49), no gene assigned.
- ATP + 4-Amino-5-phosphomethyl-2-methylpyrimidine <-> ADP + 4-Amino-2-methyl-5-diphosphomethylpyrimidine in the cytosol. ATP:4-amino-2-methyl-5-phosphomethylpyrimidine phosphotransferase (EC 2.7.4.7), no gene assigned.
- H+ + 4-Methyl-5--2-phosphoethyl-thiazole + 4-Amino-2-methyl-5-diphosphomethylpyrimidine <-> PPi + Thiamine phosphate in the cytosol. 2-Methyl-4-amino-5-hydroxymethylpyrimidine-diphosphate:4-methyl-5- (EC 2.5.1.3), no gene assigned.
- ATP + 4-Methyl-5--2-hydroxyethyl-thiazole -> ADP + 4-Methyl-5--2-phosphoethyl-thiazole in the cytosol. ATP:4-methyl-5-(2-hydroxyethyl)-thiazole 2-phosphotransferase (EC 2.7.1.50), no gene assigned.

Subsystem: Thiamine metabolism